Organism: Aquabacterium olei NBRC 110486, genome GCF_003100395.1 (Betaproteobacteria); 6 of 11 orthologous groups of one pathway present.

- Gdh, Glucose 1-dehydrogenase (COG1063; EC 1.1.1.47): DEH84_RS06380 (WP_109035809.1, 392 aa)
- Gld, Glucose 1-dehydrogenase (COG2303; EC 1.1.5.9): DEH84_RS04515 (WP_109035157.1, 568 aa), DEH84_RS13570 (WP_109037334.1, 536 aa), DEH84_RS18025 (WP_109038597.1, 550 aa)
- Gnl, Gluconolactonase (COG3386; EC 3.1.1.17): DEH84_RS14005 (WP_245932595.1, 402 aa)
- Gad, Gluconate dehydratase (COG4948; EC 4.2.1.39): DEH84_RS02735 (WP_109034559.1, 389 aa)
- CutA, Glyceraldehyde dehydrogenase large chain (COG1529; EC 1.2.99.8): DEH84_RS17605 (WP_245932820.1, 742 aa)
- CutC, Glyceraldehyde dehydrogenase small chain (COG2080; EC 1.2.99.8): DEH84_RS17610 (WP_109038524.1, 152 aa)
Not found in this genome: GntK (COG3265), GntF (COG1070), CutB (COG1319), GckA (COG2379), GarK (COG1929)

Pathway or system: Non-phosphorylated Entner-Doudoroff pathway.
